# Protein modification > targeting peptide maturation > mitochondrion > MPP mitochondrial signal peptidase heterodimer

Organism: Phyllostachys edulis
Source: MapMan bin assignment (PLAZA 5.0)

Protein modification > targeting peptide maturation > mitochondrion > MPP mitochondrial signal peptidase heterodimer > subunit alpha (5):
PH02Gene06294, PH02Gene14944, PH02Gene20458, PH02Gene24840, PH02Gene45823

Protein modification > targeting peptide maturation > mitochondrion > MPP mitochondrial signal peptidase heterodimer > subunit beta (5):
- PH02Gene05062
- PH02Gene10520
- PH02Gene16966
- PH02Gene19809
- PH02Gene29877

Identifier: 18.11.2.2
Parent bin: Protein modification > targeting peptide maturation > mitochondrion
Child terms with annotated genes: Protein modification > targeting peptide maturation > mitochondrion > MPP mitochondrial signal peptidase heterodimer > subunit alpha (5); Protein modification > targeting peptide maturation > mitochondrion > MPP mitochondrial signal peptidase heterodimer > subunit beta (5)
